Pathway: Nucleotide excision repair - Thalassospira lucentensis
KEGG pathway tlu03420
Organism: Thalassospira lucentensis (Prokaryotes > Bacteria > Alphaproteobacteria > Thalassospira)
The steps and any description are KEGG's general ones. This genome's genes are matched to them by orthology.
Class: Genetic Information Processing > Replication and repair

Genes
mfd (R1T41_18275): transcription-repair coupling factor [K03723; EC 5.6.2.4]
uvrA (R1T41_18115): excinuclease ABC subunit UvrA [K03701]
uvrB (R1T41_03945): excinuclease ABC subunit UvrB [K03702]
R1T41_03485: UvrD-helicase domain-containing protein [K03657; EC 5.6.2.4]
polA (R1T41_07205): DNA polymerase I [K02335; EC 2.7.7.7]
ligA (R1T41_03425): NAD-dependent DNA ligase LigA [K01972; EC 6.5.1.2]
